A KEGG organism pathway
Organism: Corynebacterium comes (Prokaryotes > Bacteria > Actinomycetota > Corynebacterium)
Genes are placed on KEGG's reference pathway by orthology. The organism may not use every step.

Reactions
L-Alanine <=> D-Alanine (R00401, EC 5.1.1.1). Catalysed by alanine racemase: alr (CETAM_02580).
D-Alanine => D-Alanyl-D-alanine. ATP + 2 D-Alanine <=> ADP + Orthophosphate + D-Alanyl-D-alanine (R01150, EC 6.3.2.4). Catalysed by D-alanine-D-alanine ligase: ddl (CETAM_05925).
L-Aspartate <=> D-Aspartate (R00491, EC 5.1.1.13). Catalysed by aspartate racemase: racX (CETAM_00710).
D-Glutamine => D-Glutamate. D-Glutamine + H2O <=> D-Glutamate + Ammonia (R01579, EC 3.5.1.2). Catalysed by glutaminase: glsA1 (CETAM_10705); phosphoribosylformylglycinamidine synthase subunit PurQ / glutaminase: purQ (CETAM_11285).
D-Glutamate => UDP-N-acetylmuramoyl-L-alanyl-D-glutamate. ATP + UDP-N-acetylmuramoyl-L-alanine + D-Glutamate <=> ADP + Orthophosphate + UDP-N-acetylmuramoyl-L-alanyl-D-glutamate (R02783, EC 6.3.2.9). Catalysed by UDP-N-acetylmuramoylalanine--D-glutamate ligase: murD (CETAM_08760).
L-Glutamate <=> D-Glutamate (R00260, EC 5.1.1.3). Catalysed by glutamate racemase: racE (CETAM_10865).
D-Serine <=> Pyruvate. D-Serine <=> Pyruvate + Ammonia (R00221, EC 4.3.1.18). Catalysed by D-serine dehydratase: dsdA (CETAM_07730).
LL-2,6-Diaminoheptanedioate <=> meso-2,6-Diaminoheptanedioate (R02735, EC 5.1.1.7). Catalysed by diaminopimelate epimerase: dapF (CETAM_07845).
meso-2,6-Diaminoheptanedioate => L-Lysine. meso-2,6-Diaminoheptanedioate <=> L-Lysine + CO2 (R00451, EC 4.1.1.20). Catalysed by diaminopimelate decarboxylase: lysA1 (CETAM_05290), lysA2 (CETAM_05885).

Compounds on the reference map, across all species
Pyruvate; L-Glutamate; 2-Oxoglutarate; Oxaloacetate; Glycine; L-Alanine; L-Lysine; L-Aspartate; L-Arginine; L-Glutamine; L-Serine; L-Methionine; L-Ornithine; L-Phenylalanine; Acetaldehyde; L-Cysteine; D-Alanine; Putrescine; L-Histidine; L-Proline; Phenylpyruvate; L-Threonine; D-Glutamate; D-Aspartate; 5-Aminopentanoate; 2,5-Dioxopentanoate; D-Ornithine; N-Acetyl-L-glutamate; LL-2,6-Diaminoheptanedioate; meso-2,6-Diaminoheptanedioate; UDP-N-acetylmuramoyl-L-alanyl-D-glutamate; D-Lysine; D-Serine; D-Proline; D-Arginine; D-Cysteine; D-Glutamine; D-Threonine; D-Methionine; D-Alanyl-D-alanine; 5-Amino-2-oxopentanoic acid; Hydroxyproline; 4-Methylthio-2-oxobutanoic acid; Bacitracin; Cadaverine; D-Lombricine; 5-Oxo-D-proline; D-Phenylalanine; N-Phospho-D-lombricine; 6-Amino-2-oxohexanoate; 2-Amino-4-oxopentanoic acid; cis-4-Hydroxy-D-proline; 1-Pyrroline-2-carboxylate; 5-Guanidino-2-oxopentanoate; 5-D-Glutamyl-D-glutamyl-peptide; (2R,4S)-2,4-Diaminopentanoate; O-D-Alanyl-poly(ribitol phosphate); 1-Pyrroline-4-hydroxy-2-carboxylate; D-Alanyl-alanyl-poly(glycerolphosphate); (2R,5S)-2,5-Diaminohexanoate; N-Acetyl-D-phenylalanine; 2-Amino-5-oxohexanoate; Linatine; 2-Oxo-4-hydroxy-5-aminovalerate; Pyrrole-2-carboxylate; D-Histidine; Staphylopine; (2S)-2-Amino-4-{[(1R)-1-carboxy-2-(1H-imidazol-4-yl)ethyl]amino}butanoate; N-Acetyl-D-glutamate

This pathway is D-Amino acid metabolism - Corynebacterium comes.
KEGG pathway ccoe00470
Class: Metabolism > Metabolism of other amino acids

Related pathways
Glycolysis / Gluconeogenesis; Citrate cycle (TCA cycle); Alanine, aspartate and glutamate metabolism; Glycine, serine and threonine metabolism; Cysteine and methionine metabolism; Lysine biosynthesis; Lysine degradation; Arginine and proline metabolism; Histidine metabolism; Phenylalanine metabolism; Peptidoglycan biosynthesis; Pyruvate metabolism
